Membrane Lipid Metabolism in Acinetobacter gerneri DSM 14967 CIP 107464
Subsystem of EMBL GEMs Acinetobacter gerneri DSM 14967 CIP 107464, a genome-scale metabolic model of Acinetobacter gerneri DSM 14967 CIP 107464. It holds 53 reactions and 29 genes.
The model file names no subsystems; reactions are grouped by the subsystem or pathway that their identifiers have in BiGG, VMH, KEGG or MetaCyc, so a group may be only a fragment of its pathway.

1. Acyl-CoA dehydrogenase (butanoyl-CoA), EC 1.3.99.3
   Butanoyl-CoA + FAD ⇌ Crotonoyl-CoA + FADH2  (cytosol)
   Genes: F960_RS03885 or F960_RS10475 or F960_RS12355 or WP_004865738.1 or F960_RS15760 or F960_RS16165

2. 3-hydroxyacyl-CoA dehydratase (3-hydroxybutanoyl-CoA), EC 4.2.1.55
   (S)-3-Hydroxybutanoyl-CoA ⇌ Crotonoyl-CoA + H2O  (cytosol)
   Genes: F960_RS00765 or F960_RS03880 or F960_RS10900 or fadB

3. Acyl-CoA dehydrogenase (hexanoyl-CoA), EC 1.3.99.3
   FAD + Hexanoyl-CoA (n-C6:0CoA) ⇌ FADH2 + Trans-Hex-2-enoyl-CoA  (cytosol)
   Genes: F960_RS03885 or F960_RS10475 or F960_RS12355 or WP_004865738.1 or F960_RS15760 or F960_RS16165

4. 3-hydroxyacyl-CoA dehydratase (3-hydroxyhexanoyl-CoA), EC 4.2.1.74
   (S)-3-Hydroxyhexanoyl-CoA ⇌ H2O + Trans-Hex-2-enoyl-CoA  (cytosol)
   Genes: F960_RS00765 or F960_RS03880 or F960_RS10900 or fadB

5. Acyl-CoA dehydrogenase (octanoyl-CoA), EC 1.3.99.3
   FAD + Octanoyl-CoA (n-C8:0CoA) ⇌ FADH2 + Trans-Oct-2-enoyl-CoA  (cytosol)
   Genes: F960_RS10475 or F960_RS12355 or WP_004865738.1 or F960_RS15760 or F960_RS16165

6. 3-hydroxyacyl-CoA dehydratase (3-hydroxyoctanoyl-CoA), EC 4.2.1.74
   (S)-3-Hydroxyoctanoyl-CoA ⇌ H2O + Trans-Oct-2-enoyl-CoA  (cytosol)
   Genes: F960_RS00765 or F960_RS03880 or F960_RS10900 or fadB

7. Acyl-CoA dehydrogenase (dodecanoyl-CoA), EC 1.3.99.3
   Dodecanoyl-CoA (n-C12:0CoA) + FAD → Trans-Dodec-2-enoyl-CoA + FADH2  (cytosol)
   Genes: F960_RS10475 or F960_RS12355 or WP_004865738.1 or F960_RS15760 or F960_RS16165

8. 3-hydroxyacyl-CoA dehydratase (3-hydroxydodecanoyl-CoA), EC 4.2.1.74
   (S)-3-Hydroxydodecanoyl-CoA ⇌ Trans-Dodec-2-enoyl-CoA + H2O  (cytosol)
   Genes: F960_RS00765 or F960_RS03880 or F960_RS10900 or fadB

9. Acyl-CoA dehydrogenase (tetradecanoyl-CoA), EC 1.3.99.3
   FAD + Tetradecanoyl-CoA (n-C14:0CoA) ⇌ FADH2 + Trans-Tetradec-2-enoyl-CoA  (cytosol)
   Genes: F960_RS10475 or F960_RS12355 or WP_004865738.1 or F960_RS15760 or F960_RS16165

10. 3-cis-2-trans-enoyl-CoA isomerase, EC 5.3.3.8
   Tetradecenoyl-CoA (n-C14:1CoA) ⇌ Trans-Tetradec-2-enoyl-CoA  (cytosol)
   Genes: F960_RS00765 or F960_RS02855 or F960_RS10900

11. 3-hydroxyacyl-CoA dehydratase (3-hydroxytetradecanoyl-CoA), EC 4.2.1.74
   (S)-3-Hydroxytetradecanoyl-CoA ⇌ H2O + Trans-Tetradec-2-enoyl-CoA  (cytosol)
   Genes: F960_RS00765 or F960_RS03880 or F960_RS10900 or fadB

12. Acyl-CoA dehydrogenase (octadecanoyl-CoA)
   FAD + Stearoyl-CoA (n-C18:0CoA) ⇌ FADH2 + Trans-Octadec-2-enoyl-CoA  (cytosol)
   Genes: F960_RS10475 or F960_RS12355 or WP_004865738.1 or F960_RS15760 or F960_RS16165

13. 3-cis-2-trans-enoyl-CoA isomerase, EC 5.3.3.8
   Octadecenoyl-CoA (n-C18:1CoA) ⇌ Trans-Octadec-2-enoyl-CoA  (cytosol)
   Genes: F960_RS00765 or F960_RS02855 or F960_RS10900

14. 3-hydroxyacyl-CoA dehydratase (3-hydroxyoctadecanoyl-CoA), EC 4.2.1.134
   (S)-3-Hydroxyoctadecanoyl-CoA ⇌ H2O + Trans-Octadec-2-enoyl-CoA  (cytosol)
   Genes: F960_RS00765 or F960_RS10900

15. 3-cis-2-trans-enoyl-CoA isomerase, EC 5.3.3.8
   Hexadecenoyl-CoA (n-C16:1CoA) ⇌ Trans-Hexadec-2-enoyl-CoA  (cytosol)
   Genes: F960_RS00765 or F960_RS02855 or F960_RS10900

16. Acyl-CoA dehydrogenase (hexadecanoyl-CoA), EC 1.3.99.3
   FAD + Palmitoyl-CoA (n-C16:0CoA) ⇌ FADH2 + Trans-Hexadec-2-enoyl-CoA  (cytosol)
   Genes: F960_RS10475 or F960_RS12355 or WP_004865738.1 or F960_RS15760 or F960_RS16165

17. 3-hydroxyacyl-CoA dehydratase (3-hydroxyhexadecanoyl-CoA), EC 4.2.1.74
   (S)-3-Hydroxyhexadecanoyl-CoA ⇌ H2O + Trans-Hexadec-2-enoyl-CoA  (cytosol)
   Genes: F960_RS00765 or F960_RS03880 or F960_RS10900 or fadB

18. Acetyl-CoA C-acetyltransferase, EC 2.3.1.9
   2 Acetyl-CoA ⇌ Acetoacetyl-CoA + CoA  (cytosol)
   Genes: F960_RS03140 or F960_RS08970 or pcaF or F960_RS13585 or fadA

19. 3-hydroxyacyl-CoA dehydrogenase (acetoacetyl-CoA), EC 1.1.1.35
   Acetoacetyl-CoA + H+ + NADH ⇌ (S)-3-Hydroxybutanoyl-CoA + NAD+  (cytosol)
   Genes: F960_RS07815

20. 3-hydroxyacyl-CoA dehydrogenase (acetoacetyl-CoA), EC 1.1.1.35
   (S)-3-Hydroxybutanoyl-CoA + NAD+ → Acetoacetyl-CoA + H+ + NADH  (cytosol)
   Genes: F960_RS02855 or F960_RS06440 or fadB

21. 3-ketoacyl-CoA thiolase, EC 2.3.1.9
   Acetoacetyl-CoA + CoA → 2 Acetyl-CoA  (cytosol)
   Genes: F960_RS10405 or F960_RS13585 or fadA

22. Acetyl-CoA C-acyltransferase (butanoyl-CoA) (r), EC 2.3.1.9
   Acetyl-CoA + Butanoyl-CoA ⇌ 3-Oxohexanoyl-CoA + CoA  (cytosol)
   Genes: F960_RS03140 or F960_RS13585 or fadA

23. 3-hydroxyacyl-CoA dehydrogenase (3-oxohexanoyl-CoA), EC 1.1.1.35
   3-Oxohexanoyl-CoA + H+ + NADH ⇌ (S)-3-Hydroxyhexanoyl-CoA + NAD+  (cytosol)
   Genes: F960_RS07815

24. 3-hydroxyacyl-CoA dehydrogenase (3-oxohexanoyl-CoA), EC 1.1.1.35
   (S)-3-Hydroxyhexanoyl-CoA + NAD+ → 3-Oxohexanoyl-CoA + H+ + NADH  (cytosol)
   Genes: F960_RS02855 or F960_RS06440 or fadB

25. Acetyl-CoA C-acyltransferase (hexanoyl-CoA) (r), EC 2.3.1.9
   Acetyl-CoA + Hexanoyl-CoA (n-C6:0CoA) ⇌ 3-Oxooctanoyl-CoA + CoA  (cytosol)
   Genes: F960_RS03140 or F960_RS13585 or fadA

26. 3-hydroxyacyl-CoA dehydrogenase (3-oxooctanoyl-CoA), EC 1.1.1.35
   3-Oxooctanoyl-CoA + H+ + NADH ⇌ (S)-3-Hydroxyoctanoyl-CoA + NAD+  (cytosol)
   Genes: F960_RS07815

27. 3-hydroxyacyl-CoA dehydrogenase (3-oxooctanoyl-CoA), EC 1.1.1.35
   (S)-3-Hydroxyoctanoyl-CoA + NAD+ → 3-Oxooctanoyl-CoA + H+ + NADH  (cytosol)
   Genes: F960_RS02855 or F960_RS06440 or fadB

28. Acetyl-CoA C-acyltransferase (octanoyl-CoA) (r), EC 2.3.1.9
   Acetyl-CoA + Octanoyl-CoA (n-C8:0CoA) ⇌ 3-Oxodecanoyl-CoA + CoA  (cytosol)
   Genes: F960_RS03140 or F960_RS13585 or fadA

29. 3-hydroxyacyl-CoA dehydrogenase (3-oxodecanoyl-CoA), EC 1.1.1.35
   3-Oxodecanoyl-CoA + H+ + NADH ⇌ (S)-3-Hydroxydecanoyl-CoA + NAD+  (cytosol)
   Genes: F960_RS07815

30. 3-hydroxyacyl-CoA dehydratase (3-hydroxydecanoyl-CoA), EC 4.2.1.74
   (S)-3-Hydroxydecanoyl-CoA ⇌ Trans-Dec-2-enoyl-CoA + H2O  (cytosol)
   Genes: F960_RS00765 or F960_RS03880 or F960_RS10900 or fadB

31. Acyl-CoA dehydrogenase (decanoyl-CoA), EC 1.3.99.3
   Decanoyl-CoA (n-C10:0CoA) + FAD ⇌ Trans-Dec-2-enoyl-CoA + FADH2  (cytosol)
   Genes: F960_RS10475 or F960_RS12355 or WP_004865738.1 or F960_RS15760 or F960_RS16165

32. 3-hydroxyacyl-CoA dehydrogenase (3-oxodecanoyl-CoA), EC 1.1.1.35
   (S)-3-Hydroxydecanoyl-CoA + NAD+ → 3-Oxodecanoyl-CoA + H+ + NADH  (cytosol)
   Genes: F960_RS02855 or F960_RS06440 or fadB

33. Acetyl-CoA C-acyltransferase (dodecanoyl-CoA) (r), EC 2.3.1.9
   Acetyl-CoA + Dodecanoyl-CoA (n-C12:0CoA) ⇌ 3-Oxotetradecanoyl-CoA + CoA  (cytosol)
   Genes: F960_RS03140 or F960_RS13585 or fadA

34. 3-hydroxyacyl-CoA dehydrogenase (3-oxotetradecanoyl-CoA), EC 1.1.1.35
   3-Oxotetradecanoyl-CoA + H+ + NADH ⇌ (S)-3-Hydroxytetradecanoyl-CoA + NAD+  (cytosol)
   Genes: F960_RS07815

35. 3-hydroxyacyl-CoA dehydrogenase (3-oxotetradecanoyl-CoA), EC 1.1.1.35
   (S)-3-Hydroxytetradecanoyl-CoA + NAD+ → 3-Oxotetradecanoyl-CoA + H+ + NADH  (cytosol)
   Genes: F960_RS02855 or F960_RS06440 or fadB

36. Acetyl-CoA C-acyltransferase (tetradecanoyl-CoA) (r), EC 2.3.1.9
   Acetyl-CoA + Tetradecanoyl-CoA (n-C14:0CoA) ⇌ 3-Oxohexadecanoyl-CoA + CoA  (cytosol)
   Genes: F960_RS03140 or F960_RS13585 or fadA

37. 3-hydroxyacyl-CoA dehydrogenase (3-oxohexadecanoyl-CoA), EC 1.1.1.35
   3-Oxohexadecanoyl-CoA + H+ + NADH ⇌ (S)-3-Hydroxyhexadecanoyl-CoA + NAD+  (cytosol)
   Genes: F960_RS07815

38. 3-hydroxyacyl-CoA dehydrogenase (3-oxohexadecanoyl-CoA), EC 1.1.1.35
   (S)-3-Hydroxyhexadecanoyl-CoA + NAD+ → 3-Oxohexadecanoyl-CoA + H+ + NADH  (cytosol)
   Genes: F960_RS02855 or F960_RS06440 or fadB

39. Acetyl-CoA acyltransferase (hexadecanoyl-CoA), (r)
   3-Oxooctadecanoyl-CoA + CoA ⇌ Acetyl-CoA + Palmitoyl-CoA (n-C16:0CoA)  (cytosol)
   Genes: F960_RS03140 or F960_RS13585 or fadA

40. Acetyl-CoA carboxylase, EC 6.4.1.2
   Acetyl-CoA + ATP + Bicarbonate → ADP + H+ + Malonyl-CoA + Phosphate  (cytosol)
   Genes: accD and accC and accB and F960_RS15560

41. Malonyl-CoA-ACP transacylase, EC 2.3.1.86
   Acyl carrier protein + Malonyl-CoA ⇌ CoA + Malonyl-[acyl-carrier protein]  (cytosol)
   Genes: fabD or (acpP and fabD)

42. Beta-ketoacyl-ACP synthase, EC 2.3.1.86
   Acetyl-ACP + H+ + Malonyl-[acyl-carrier protein] → Acyl carrier protein + Acetoacetyl-ACP + CO2  (cytosol)
   Genes: F960_RS07505 or F960_RS08660

43. Acetyl-CoA ACP transacylase, EC 2.3.1.86
   Acyl carrier protein + Acetyl-CoA ⇌ Acetyl-ACP + CoA  (cytosol)
   Genes: F960_RS07505 or F960_RS08660

44. Beta-ketoacyl-ACP synthase (2), EC 2.3.1.180
   Acetyl-CoA + H+ + Malonyl-[acyl-carrier protein] → Acetoacetyl-ACP + CO2 + CoA  (cytosol)
   Genes: F960_RS07505

45. 3-hydroxy-myristoyl-ACP synthesis
   Dodecanoyl-ACP (n-C12:0ACP) + 2 H+ + Malonyl-[acyl-carrier protein] + NADPH → (R)-3-Hydroxytetradecanoyl-[acyl-carrier protein] + Acyl carrier protein + CO2 + NADP+  (cytosol)
   Genes: F960_RS08660 and fabG

46. Malonyl-ACP decarboxylase, EC 4.1.1.87
   H+ + Malonyl-[acyl-carrier protein] → Acetyl-ACP + CO2  (cytosol)
   Genes: F960_RS07505 or F960_RS08660

47. Acetyl-CoA C-acyltransferase (decanoyl-CoA) (r), EC 2.3.1.9
   3-Oxododecanoyl-CoA + CoA → Acetyl-CoA + Decanoyl-CoA (n-C10:0CoA)  (cytosol)
   Genes: F960_RS03140 or F960_RS13585 or fadA

48. CDP-Diacylglycerol pyrophostatase (Ecoli)
   H2O + 0.02 CDPdiacylglycerol (E coli) → CMP + 2 H+ + 0.02 Phosphatidate (E.coli)  (cytosol)

49. CDP-Diacylglycerol synthetase (Ecoli)
   CTP + H+ + 0.02 Phosphatidate (E.coli) ⇌ Diphosphate + 0.02 CDPdiacylglycerol (E coli)  (cytosol)
   Genes: F960_RS12975

50. 3-hydroxyacyl-CoA dehydrogenase (3-oxododecanoyl-CoA), EC 1.1.1.35
   3-Oxododecanoyl-CoA + H+ + NADH ⇌ (S)-3-Hydroxydodecanoyl-CoA + NAD+  (cytosol)
   Genes: F960_RS07815

51. 3-hydroxyacyl-CoA dehydrogenase (3-oxododecanoyl-CoA), EC 1.1.1.35
   (S)-3-Hydroxydodecanoyl-CoA + NAD+ → 3-Oxododecanoyl-CoA + H+ + NADH  (cytosol)
   Genes: F960_RS02855 or F960_RS06440 or fadB

52. 3-hydroxyacyl-CoA dehydrogenase (3-oxooctadecanoyl-CoA), peroxisomal, EC 1.1.1.35
   3-Oxooctadecanoyl-CoA + H+ + NADH ⇌ (S)-3-Hydroxyoctadecanoyl-CoA + NAD+  (cytosol)
   Genes: F960_RS07815

53. 3-hydroxyacyl-CoA dehydrogenase (3-oxooctadecanoyl-CoA), EC 1.1.1.35
   (S)-3-Hydroxyoctadecanoyl-CoA + NAD+ → 3-Oxooctadecanoyl-CoA + H+ + NADH  (cytosol)
   Genes: F960_RS02855